Organism: Micrococcus endophyticus. Proteins placed by automatic annotation (unreviewed entries).

Sub-pathway: protein N(6)-(lipoyl)lysine from octanoyl-[acyl-carrier-protein]
Step 1 of 2: lipoyl(octanoyl) transferase (EC 2.3.1.181). Genes: lipB (HDA33_000526, A0A7W9JIM5)
  octanoyl-[ACP] + L-lysyl-[protein] = N(6)-octanoyl-L-lysyl-[protein] + holo-[ACP] + H(+) [RHEA:17665]
Step 2 of 2: lipoyl synthase (EC 2.8.1.8). Genes: lipA (HDA33_000525, A0A4Y8ZIW1)
  [[Fe-S] cluster scaffold protein carrying a second [4Fe-4S](2+) cluster] + N(6)-octanoyl-L-lysyl-[protein] + 2 oxidized [2Fe-2S]-[ferredoxin] + 2 S-adenosyl-L-methionine + 4 H(+) = [[Fe-S] cluster scaffold protein] + N(6)-[(R)-dihydrolipoyl]-L-lysyl-[protein] + 4 Fe(3+) + 2 hydrogen sulfide + 2 5'-deoxyadenosine + 2 L-methionine + 2 reduced [2Fe-2S]-[ferredoxin] [RHEA:16585]

Pathway: protein lipoylation via endogenous pathway (protein modification) in Micrococcus endophyticus.
